Gut microbiome atlas model msp_0695: genome-scale metabolic model of unclassified Rhodospirillales (metagenomic species pangenome msp_0695)
An automatically built model of a metagenomic species pangenome from the Human Gut Microbiome Atlas. It has no gene rules.

The model has 1461 reactions, 1460 metabolites and 0 genes. Metabolites by compartment: cytosol 1317, boundary 142, extracellularC 1.
The model file names no subsystems; reactions are grouped by the subsystem or pathway that their identifiers have in BiGG, VMH, KEGG or MetaCyc, so a group may be only a fragment of its pathway.

Subsystems (reactions, genes):
- Reactions with no subsystem: 427, 0
- Transport: 153, 0
- Exchange and demand reactions: 134, 0
- Purine metabolism: 71, 0
- Fatty acid biosynthesis: 44, 0
- Pyrimidine metabolism: 40, 0
- Cysteine and methionine metabolism: 20, 0
- Glycolysis / Gluconeogenesis: 19, 0
- Arginine and proline metabolism: 19, 0
- Metabolism of xenobiotics by cytochrome P450: 18, 0
- Phenylalanine, tyrosine and tryptophan biosynthesis: 17, 0
- Amino sugar and nucleotide sugar metabolism: 16, 0
- Nicotinate and nicotinamide metabolism: 16, 0
- Aminoacyl-tRNA biosynthesis: 16, 0
- Terpenoid backbone biosynthesis: 15, 0
- Starch and sucrose metabolism: 13, 0
- Alanine, aspartate and glutamate metabolism: 13, 0
- Glycerophospholipid metabolism: 13, 0
- Histidine metabolism: 12, 0
- Fructose and mannose metabolism: 12, 0
- One carbon pool by folate: 12, 0
- Pentose phosphate pathway: 12, 0
- Steroid hormone biosynthesis: 12, 0
- Glycine, serine and threonine metabolism: 11, 0
- Lysine biosynthesis: 11, 0
- Porphyrin and chlorophyll metabolism: 10, 0
- Lipopolysaccharide biosynthesis: 10, 0
- Pantothenate and CoA biosynthesis: 9, 0
- Pyruvate metabolism: 9, 0
- Glutathione metabolism: 9, 0
- Pentose and glucuronate interconversions: 9, 0
- Citrate cycle (TCA cycle): 9, 0
- Propanoate metabolism: 9, 0
- Fatty Acid Degradation: 9, 0
- Drug metabolism - other enzymes: 9, 0
- Galactose metabolism: 8, 0
- Phenylalanine metabolism: 7, 0
- Thiamine metabolism: 7, 0
- Ubiquinone and other terpenoid-quinone biosynthesis: 7, 0
- Peptidoglycan biosynthesis: 7, 0
- Vitamin B6 metabolism: 6, 0
- Streptomycin biosynthesis: 6, 0
- Valine, leucine and isoleucine degradation: 6, 0
- beta-Alanine metabolism: 6, 0
- Glycerolipid metabolism: 6, 0
- Fatty acid elongation: 6, 0
- Riboflavin metabolism: 5, 0
- Glyoxylate and dicarboxylate metabolism: 5, 0
- Valine, leucine and isoleucine biosynthesis: 5, 0
- Sphingolipid metabolism: 5, 0
- Folate biosynthesis: 5, 0
- Chloroalkane and chloroalkene degradation: 5, 0
- Butanoate metabolism: 4, 0
- Benzoate degradation: 4, 0
- Selenocompound metabolism: 4, 0
- Primary bile acid biosynthesis: 4, 0
- Nitrogen metabolism: 3, 0
- D-Glutamine and D-glutamate metabolism: 3, 0
- Lysine degradation: 3, 0
- Sulfur metabolism: 3, 0
- Carbon fixation in photosynthetic organisms: 3, 0
- Biotin metabolism: 3, 0
- Inositol phosphate metabolism: 3, 0
- Aminobenzoate degradation: 3, 0
- Carotenoid biosynthesis: 3, 0
- Limonene and pinene degradation: 3, 0
- alpha-Linolenic acid metabolism: 3, 0
- Nitrotoluene degradation: 3, 0
- Taurine and hypotaurine metabolism: 2, 0
- D-Alanine metabolism: 2, 0
- Steroid biosynthesis: 2, 0
- Methane metabolism: 2, 0
- Synthesis and degradation of ketone bodies: 2, 0
- L-idonate degradation: 2, 0
- Tryptophan metabolism: 2, 0
- Ascorbate and aldarate metabolism: 2, 0
- Tyrosine metabolism: 2, 0
- Polyketide sugar unit biosynthesis: 2, 0
- Naphthalene degradation: 2, 0
- Arachidonic acid metabolism: 2, 0
- Ether lipid metabolism: 2, 0
- (aminomethyl)phosphonate degradation: 1, 0
- superoxide radicals degradation: 1, 0
- glycerol degradation V: 1, 0
- superpathway of (Kdo)2-lipid A biosynthesis: 1, 0
- sedoheptulose bisphosphate bypass: 1, 0
- Retinol metabolism: 1, 0
- L-lysine biosynthesis I: 1, 0
- methylglyoxal degradation VI: 1, 0
- L-cysteine degradation III: 1, 0
- superpathway of seleno-compound metabolism: 1, 0
- D-Arginine and D-ornithine metabolism: 1, 0
- lactose degradation II: 1, 0
- galactitol degradation: 1, 0
- Caprolactam degradation: 1, 0
- Chlorocyclohexane and chlorobenzene degradation: 1, 0
- Styrene degradation: 1, 0
- acetyl-CoA fermentation to butanoate II: 1, 0
- unsaturated, even numbered fatty acid beta-oxidation: 1, 0
- superpathway of ergosterol biosynthesis I: 1, 0
- Biosynthesis of ansamycins: 1, 0
- colanic acid building blocks biosynthesis: 1, 0
- oxalate degradation II: 1, 0
- long-chain fatty acid activation: 1, 0
- N-Glycan biosynthesis: 1, 0
- Glycosphingolipid biosynthesis - ganglio series: 1, 0
- Penicillin and cephalosporin biosynthesis: 1, 0
- UREA CYCLE: 1, 0
- vancomycin resistance I: 1, 0
- Biosynthesis of unsaturated fatty acids: 1, 0
- Geraniol degradation: 1, 0
- heptadecane biosynthesis: 1, 0
- 9-decynoate biosynthesis: 1, 0
- enterobacterial common antigen biosynthesis: 1, 0
- superpathway of fatty acid biosynthesis II (plant): 1, 0
- palmitate biosynthesis I (animals and fungi): 1, 0
- spermine and spermidine degradation I: 1, 0
- superpathway of phospholipid biosynthesis I (bacteria): 1, 0
- Drug metabolism - cytochrome P450: 1, 0
- Fluorobenzoate degradation: 1, 0
- Phosphonate and phosphinate metabolism: 1, 0
- ketogluconate metabolism: 1, 0
- ATP biosynthesis: 1, 0
- L-leucine degradation I: 1, 0

Biomass reaction Biomass_Bacteria: 54.613 H2O + 59.98 ATP + 0.001787 NAD + 4.5e-05 NADH + 0.000335 NADPH + 0.000112 NADP + 0.000168 CoA + 0.01128 NH3 + 0.000223 FAD + 0.000223 Pyridoxal phosphate + 0.000223 S-Adenosyl-L-methionine + 0.000279 Acetyl-CoA + 0.2557 L-Glutamate + 0.000223 Heme + 0.003008 Mn2+ + 0.5953 Glycine + 0.003008 Zn2+ + 0.4991 L-Alanine + 0.2091 GTP + 0.3334 L-Lysine + 0.2342 L-Aspartate + 0.000223 GSH + 0.00376 Sulfate + 0.2874 L-Arginine + 0.1298 CTP + 0.2557 L-Glutamine + 0.2097 L-Serine + 0.000223 TPP + 0.003008 Cu2+ + 0.1493 L-Methionine + 0.1401 UTP + 0.004512 Ca2+ + 0.05523 L-Tryptophan + 0.18 L-Phenylalanine + 0.134 L-Tyrosine + 3.1e-05 Malonyl-CoA + 9.8e-05 Succinyl-CoA + 0.08899 L-Cysteine + 0.000223 Tetrahydrofolate + 0.004512 Cl- + 0.4378 L-Leucine + 0.02481 dATP + 0.03327 Putrescine + 0.0921 L-Histidine + 0.000223 5-10-Methylenetetrahydrofolate + 0.2148 L-Proline + 0.2342 L-Asparagine + 0.003008 Co2+ + 0.4119 L-Valine + 0.2465 L-Threonine + 0.000223 10-Formyltetrahydrofolate + 0.000223 Chorismate + 0.000223 Riboflavin + 0.02561 dGTP + 0.007519 Mg + 0.006744 Spermidine + 0.2823 L-Isoleucine + 0.000223 5-Methyltetrahydrofolate + 0.02561 dCTP + 0.02481 TTP + 0.000223 Siroheme + 5.5e-05 Bactoprenyl diphosphate + 0.006767 Fe2+ + 0.006767 fe3 + 0.001345 two linked disacharide tripeptide murein units (uncrosslinked, middle of chain) + 0.000605 two disacharide linked murein units, tripeptide crosslinked tetrapeptide (A2pm->D-ala) (middle of chain) + 0.005381 two linked disacharide tetrapeptide murein units (uncrosslinked, middle of chain) + 0.005448 two disacharide linked murein units, tetrapeptide corsslinked tetrapeptide (A2pm->D-ala) (middle of chain) + 0.000673 three disacharide linked murein units (tetrapeptide crosslinked tetrapeptide (A2pm->D-ala) & tetrapeptide corsslinked tetrapeptide (A2pm->D-ala)) (middle of chain) => 59.81 ADP + 58.8062 Phosphate + 0.7498 PPi + 59.81 H+ + Biomass